One subsystem of AGORA2 Turicibacter sanguinis ERR1022463, a genome-scale metabolic model of Turicibacter sanguinis ERR1022463, version 2.01: 11 reactions and 7 genes.

reaction | equation | compartment | EC | gene rule | PMID
DCMP Deaminase | dCMP + H2O + H+ <-> dUMP + Ammonium | cytosol | 3.5.4.12 | ERR1022463.contigs.RAST.CDS.811 | -
5-Nucleotidase (dUMP) | dUMP + H2O -> Deoxyuridine + phosphate | cytosol | 3.1.3.5, 3.1.3.89 | ERR1022463.contigs.RAST.CDS.1610 or ERR1022463.contigs.RAST.CDS.2070 | -
DUTP Diphosphatase | dUTP + H2O -> dUMP + H+ + Diphosphate | cytosol | 3.6.1.-, 3.6.1.23, 3.6.1.9 | ERR1022463.contigs.RAST.CDS.1595 | -
5-Nucleotidase (UMP) | H2O + UMP -> phosphate + Uridine | cytosol | 3.1.3.5 | ERR1022463.contigs.RAST.CDS.1610 | -
Pyrimidine-Nucleoside Phosphorylase (Uracil) | phosphate + Uridine <-> alpha-D-Ribose 1-phosphate + uracil | cytosol | 2.4.2.2, 2.4.2.3 | ERR1022463.contigs.RAST.CDS.1273 | -
pyrimidine nucleoside phosphorylase cytosine | cytosine + alpha-D-Ribose 1-phosphate <-> Cytidine + phosphate | cytosol | 2.4.2.2 | ERR1022463.contigs.RAST.CDS.1273 | -
Cytidine Deaminase | Cytidine + H2O + H+ -> Ammonium + Uridine | cytosol | 3.5.4.5 | ERR1022463.contigs.RAST.CDS.1152 or ERR1022463.contigs.RAST.CDS.2418 | -
5-Nucleotidase (dCMP) | dCMP + H2O -> Deoxycytidine + phosphate | cytosol | 3.1.3.5, 3.1.3.89 | ERR1022463.contigs.RAST.CDS.1610 | -
Deoxycytidine Deaminase | Deoxycytidine + H2O + H+ -> Deoxyuridine + Ammonium | cytosol | 3.5.4.5 | ERR1022463.contigs.RAST.CDS.1152 or ERR1022463.contigs.RAST.CDS.2418 | -
5-Nucleotidase (CMP) | CMP + H2O -> Cytidine + phosphate | cytosol | 3.1.3.5, 3.1.3.91 | ERR1022463.contigs.RAST.CDS.1610 | -
5-Nucleotidase (dTMP) | dTMP + H2O -> phosphate + Thymidine | cytosol | 3.1.3.35, 3.1.3.5, 3.1.3.89 | ERR1022463.contigs.RAST.CDS.1610 | -

Subsystem: Pyrimidine catabolism